One subsystem of Gut microbiome atlas model msp_1577, a genome-scale metabolic model of unclassified Clostridiales 5 (metagenomic species pangenome msp_1577): 3 reactions.
The model file names no subsystems; reactions are grouped by the subsystem or pathway that their identifiers have in BiGG, VMH, KEGG or MetaCyc, so a group may be only a fragment of its pathway.

1. L-Glutamate racemase, EC 5.1.1.3
   L-Glutamate <=> D-Glutamate  (cytosol)

2. UDP-N-acetylmuramoyl-L-alanine:D-glutamate ligase(ADP-forming), EC 6.3.2.9
   ATP + D-Glutamate + UDP-N-acetylmuramoyl-L-alanine => ADP + Phosphate + H+ + UDP-N-acetylmuramoyl-L-alanyl-D-glutamate  (cytosol)

3. UDP-N-acetylmuramate:L-alanine ligase (ADP-forming), EC 6.3.2.8
   ATP + L-Alanine + UDP-MurNAc => ADP + Phosphate + H+ + UDP-N-acetylmuramoyl-L-alanine  (cytosol)

Subsystem: D-Glutamine and D-glutamate metabolism